Protein glycosylation in Morella rubra

Class: Protein modification. Proteins placed by automatic annotation (unreviewed entries).

Member: alpha-1,3-mannosyl-glycoprotein 2-beta-N-acetylglucosaminyltransferase (EC 2.4.1.101). Genes: CJ030_MR0G025152 (A0A6A1UF75)
  N(4)-(alpha-D-Man-(1->3)-[alpha-D-Man-(1->3)-[alpha-D-Man-(1->6)]-alpha-D-Man-(1->6)]-beta-D-Man-(1->4)-beta-D-GlcNAc-(1->4)-beta-D-GlcNAc)-L-asparaginyl-[protein] (N-glucan mannose isomer 5A1,2) + UDP-N-acetyl-alpha-D-glucosamine = N(4)-{beta-D-GlcNAc-(1->2)-alpha-D-Man-(1->3)-[alpha-D-Man-(1->3)-[alpha-D-Man-(1->6)]-alpha-D-Man-(1->6)]-beta-D-Man-(1->4)-beta-D-GlcNAc-(1->4)-beta-D-GlcNAc}-L-asparaginyl-[protein] + UDP + H(+) [RHEA:11456]
Member: UDP-N-acetylglucosamine--dolichyl-phosphate N-acetylglucosaminephosphotransferase (EC 2.7.8.15). Genes: CJ030_MR0G003683 (A0A6A1UNI2)
  a di-trans,poly-cis-dolichyl phosphate + UDP-N-acetyl-alpha-D-glucosamine = an N-acetyl-alpha-D-glucosaminyl-diphospho-di-trans,poly-cis-dolichol + UMP [RHEA:13289]
Member: dolichyl-phosphate beta-D-mannosyltransferase (EC 2.4.1.83). Genes: CJ030_MR7G015296 (A0A6A1V0M1)
  a di-trans,poly-cis-dolichyl phosphate + GDP-alpha-D-mannose = a di-trans,poly-cis-dolichyl beta-D-mannosyl phosphate + GDP [RHEA:21184]
Member: dolichyl-diphosphooligosaccharide--protein glycotransferase (EC 2.4.99.18). Genes: CJ030_MR5G021740 (A0A6A1VJR2), CJ030_MR5G021739 (A0A6A1VJX6), CJ030_MR2G016301 (A0A6A1WGK3), CJ030_MR2G016309 (A0A6A1WNQ9)
  a di-trans,poly-cis-dolichyl diphosphooligosaccharide + L-asparaginyl-[protein] = N(4)-(oligosaccharide-(1->4)-N-acetyl-beta-D-glucosaminyl-(1->4)-N-acetyl-beta-D-glucosaminyl)-L-asparaginyl-[protein] + a di-trans,poly-cis-dolichyl diphosphate + H(+) [RHEA:22980]
Member: GDP-Man:Man2GlcNAc2-PP-dolichol alpha-1,6-mannosyltransferase (EC 2.4.1.257); GDP-Man:Man1GlcNAc2-PP-dolichol alpha-1,3-mannosyltransferase (EC 2.4.1.132). Genes: CJ030_MR4G018570 (A0A6A1VUT9)
  an alpha-D-Man-(1->3)-beta-D-Man-(1->4)-beta-D-GlcNAc-(1->4)-alpha-D-GlcNAc-diphospho-di-trans,poly-cis-dolichol + GDP-alpha-D-mannose = an alpha-D-Man-(1->3)-[alpha-D-Man-(1->6)]-beta-D-Man-(1->4)-beta-D-GlcNAc-(1->4)-alpha-D-GlcNAc-diphospho-di-trans,poly-cis-dolichol + GDP + H(+) [RHEA:29519]
  a beta-D-Man-(1->4)-beta-D-GlcNAc-(1->4)-alpha-D-GlcNAc-diphospho-di-trans,poly-cis-dolichol + GDP-alpha-D-mannose = an alpha-D-Man-(1->3)-beta-D-Man-(1->4)-beta-D-GlcNAc-(1->4)-alpha-D-GlcNAc-diphospho-di-trans,poly-cis-dolichol + GDP + H(+) [RHEA:29515]
Member: GDP-Man:Man3GlcNAc2-PP-dolichol alpha-1,2-mannosyltransferase (EC 2.4.1.131). Genes: CJ030_MR3G014876 (A0A6A1VXL0)
  an alpha-D-Man-(1->3)-[alpha-D-Man-(1->6)]-beta-D-Man-(1->4)-beta-D-GlcNAc-(1->4)-alpha-D-GlcNAc-diphospho-di-trans,poly-cis-dolichol + 2 GDP-alpha-D-mannose = an alpha-D-Man-(1->2)-alpha-D-Man-(1->2)-alpha-D-Man-(1->3)-[alpha-D-Man-(1->6)]-beta-D-Man-(1->4)-beta-D-GlcNAc-(1->4)-alpha-D-GlcNAc-diphospho-di-trans,poly-cis-dolichol + 2 GDP + 2 H(+) [RHEA:29523]
Member: ditrans,polycis-polyprenyl diphosphate synthase [(2E,6E)-farnesyl diphosphate specific] (EC 2.5.1.87). Genes: CJ030_MR7G011572 (A0A6A1V3Q3)
  n isopentenyl diphosphate + (2E,6E)-farnesyl diphosphate = a di-trans,poly-cis-polyprenyl diphosphate + n diphosphate [RHEA:53008]
Other members. Genes: CJ030_MR0G029104 (A0A6A1UEA0), CJ030_MR0G029105 (A0A6A1UFD5), CJ030_MR0G018654 (A0A6A1UH89), CJ030_MR0G007014 (A0A6A1UJV1), CJ030_MR0G006323 (A0A6A1UKI9), CJ030_MR8G005353 (A0A6A1UNY1), CJ030_MR8G022209 (A0A6A1UR93), CJ030_MR8G005092 (A0A6A1UTJ9), CJ030_MR8G028310 (A0A6A1UUY2), CJ030_MR8G012723 (A0A6A1UWI1), CJ030_MR7G015203 (A0A6A1UXB2), CJ030_MR7G010645 (A0A6A1UYA6), CJ030_MR7G011374 (A0A6A1V331), CJ030_MR7G011552 (A0A6A1V3M8), CJ030_MR7G002528 (A0A6A1V579), CJ030_MR7G007474 (A0A6A1V774), CJ030_MR7G017740 (A0A6A1V7G1), CJ030_MR7G023884 (A0A6A1V7G8), CJ030_MR6G019605 (A0A6A1VE26), CJ030_MR5G003437 (A0A6A1VL82), CJ030_MR5G021919 (A0A6A1VLY4), CJ030_MR4G025843 (A0A6A1VQI7), CJ030_MR4G009611 (A0A6A1VT99), CJ030_MR4G023092 (A0A6A1VUW0), CJ030_MR4G023941 (A0A6A1VXE8), CJ030_MR4G023099 (A0A6A1VY48), CJ030_MR4G015997 (A0A6A1W1L4), CJ030_MR3G018665 (A0A6A1W414), CJ030_MR2G016656 (A0A6A1WEP6), CJ030_MR2G027644 (A0A6A1WFQ5), CJ030_MR2G028507 (A0A6A1WGV9), CJ030_MR1G006438 (A0A6A1WIJ2), CJ030_MR1G017981 (A0A6A1WIZ3), CJ030_MR1G006441 (A0A6A1WKZ2), CJ030_MR1G005242 (A0A6A1WMB8)
